Organism: Davidia involucrata
Source: MapMan bin assignment (PLAZA 5.0)

Component (1):
Dinv36905

Component MSH3 (1):
Dinv28450

Component MSH6 (1):
Dinv33112

Component MSH7 (1):
Dinv41590

MapMan bin: DNA damage response > mismatch repair (MMR) > MSH2-x mismatch repair heterodimer components
Identifier: 14.7.1
Parent bin: DNA damage response > mismatch repair (MMR)
Child terms with annotated genes: DNA damage response > mismatch repair (MMR) > MSH2-x mismatch repair heterodimer components > component MSH2 (1); DNA damage response > mismatch repair (MMR) > MSH2-x mismatch repair heterodimer components > component MSH3 (1); DNA damage response > mismatch repair (MMR) > MSH2-x mismatch repair heterodimer components > component MSH6 (1); DNA damage response > mismatch repair (MMR) > MSH2-x mismatch repair heterodimer components > component MSH7 (1)
